Organism: Flavobacterium macacae. Proteins placed by automatic annotation (unreviewed entries).

Sub-pathway: phenylpyruvate from prephenate
Step 1 of 1: prephenate dehydratase (EC 4.2.1.51). Genes: EG849_09310 (A0A3P3W9W9)
  prephenate + H(+) = 3-phenylpyruvate + CO2 + H2O [RHEA:21648]

Pathway: L-phenylalanine biosynthesis (amino-acid biosynthesis) in Flavobacterium macacae.
